Pathway: Phenylalanine, tyrosine and tryptophan biosynthesis - Crocodylus porosus (Australian saltwater crocodile)
KEGG pathway cpoo00400
Organism: Crocodylus porosus (Australian saltwater crocodile) (Eukaryotes > Animals > Reptiles > Crocodylia)
Projected from a reference pathway through KEGG orthologs, so not all of it need apply to this organism.
Class: Metabolism > Amino acid metabolism

## Reactions
- Phenylpyruvate <=> L-Phenylalanine. L-Phenylalanine + 2-Oxoglutarate <=> Phenylpyruvate + L-Glutamate (R00694, EC 2.6.1.1, 2.6.1.5). Catalysed by tyrosine aminotransferase: TAT (109310764); aspartate aminotransferase, cytoplasmic: GOT1 (109323844); aspartate aminotransferase, mitochondrial: GOT2 (109310443).
- 3-(4-Hydroxyphenyl)pyruvate <=> L-Tyrosine. L-Tyrosine + 2-Oxoglutarate <=> 3-(4-Hydroxyphenyl)pyruvate + L-Glutamate (R00734, EC 2.6.1.1, 2.6.1.5). Catalysed by tyrosine aminotransferase: TAT; aspartate aminotransferase, cytoplasmic: GOT1; aspartate aminotransferase, mitochondrial: GOT2.
- L-Phenylalanine => L-Tyrosine. Tetrahydrobiopterin + L-Phenylalanine + Oxygen <=> Dihydrobiopterin + L-Tyrosine + H2O (R01795, EC 1.14.16.1). Catalysed by phenylalanine-4-hydroxylase: PAH (109316560).
